# Protein homeostasis > ubiquitin-proteasome system > 26S proteasome > 20S core particle > beta-type components > component beta type-3

Organism: Vaccinium macrocarpon
Source: MapMan bin assignment (PLAZA 5.0)

Genes assigned to this bin (1):
- vmacro00850

Identifier: 19.2.5.1.2.3
Parent bin: Protein homeostasis > ubiquitin-proteasome system > 26S proteasome > 20S core particle > beta-type components
